Regulon: Kalax.0236s0040 targets (part 4 of 6)
Species: Kalanchoe marnieriana
Database: PlantRegMap
Method: promoter scan with the factor's binding motif, no further support

Genes with the motif in their promoter, continued:
Kalax.0239s0068, Kalax.0240s0010, Kalax.0240s0017, Kalax.0240s0022, Kalax.0241s0002, Kalax.0241s0003, Kalax.0241s0011, Kalax.0241s0032, Kalax.0241s0033, Kalax.0241s0034, Kalax.0241s0035, Kalax.0241s0040, Kalax.0241s0045, Kalax.0241s0046, Kalax.0241s0050, Kalax.0241s0053, Kalax.0241s0055, Kalax.0241s0056, Kalax.0241s0059, Kalax.0241s0060, Kalax.0241s0062, Kalax.0241s0066, Kalax.0241s0069, Kalax.0241s0070, Kalax.0242s0003,
Kalax.0242s0005, Kalax.0242s0020, Kalax.0242s0025, Kalax.0242s0032, Kalax.0243s0006, Kalax.0243s0012, Kalax.0243s0015, Kalax.0243s0028, Kalax.0243s0030, Kalax.0243s0032, Kalax.0243s0038, Kalax.0243s0045, Kalax.0244s0004, Kalax.0244s0007, Kalax.0244s0010, Kalax.0244s0017, Kalax.0244s0018, Kalax.0244s0019, Kalax.0244s0049, Kalax.0245s0005, Kalax.0245s0008, Kalax.0245s0013, Kalax.0245s0014, Kalax.0245s0017, Kalax.0245s0024,
Kalax.0245s0026, Kalax.0245s0033, Kalax.0245s0041, Kalax.0245s0042, Kalax.0245s0044, Kalax.0246s0009, Kalax.0246s0014, Kalax.0246s0015, Kalax.0246s0020, Kalax.0247s0001, Kalax.0247s0002, Kalax.0247s0010, Kalax.0247s0027, Kalax.0247s0032, Kalax.0247s0039, Kalax.0247s0045, Kalax.0247s0046, Kalax.0247s0048, Kalax.0247s0049, Kalax.0247s0052, Kalax.0248s0005, Kalax.0248s0009, Kalax.0248s0019, Kalax.0248s0023, Kalax.0248s0030,
Kalax.0248s0036, Kalax.0248s0037, Kalax.0248s0038, Kalax.0248s0039, Kalax.0248s0040, Kalax.0248s0047, Kalax.0248s0048, Kalax.0248s0051, Kalax.0248s0056, Kalax.0248s0060, Kalax.0248s0064, Kalax.0248s0067, Kalax.0249s0006, Kalax.0249s0009, Kalax.0249s0011, Kalax.0249s0016, Kalax.0249s0018, Kalax.0249s0026, Kalax.0249s0028, Kalax.0249s0030, Kalax.0249s0031, Kalax.0249s0033, Kalax.0249s0052, Kalax.0250s0009, Kalax.0250s0015,
Kalax.0250s0020, Kalax.0250s0021, Kalax.0250s0022, Kalax.0250s0039, Kalax.0250s0040, Kalax.0250s0043, Kalax.0250s0044, Kalax.0250s0049, Kalax.0251s0012, Kalax.0251s0030, Kalax.0251s0035, Kalax.0251s0036, Kalax.0252s0007, Kalax.0252s0010, Kalax.0252s0012, Kalax.0252s0013, Kalax.0252s0018, Kalax.0252s0020, Kalax.0252s0021, Kalax.0252s0022, Kalax.0252s0026, Kalax.0252s0031, Kalax.0252s0036, Kalax.0252s0037, Kalax.0252s0039,
Kalax.0252s0041, Kalax.0252s0042, Kalax.0253s0002, Kalax.0253s0017, Kalax.0253s0026, Kalax.0253s0043, Kalax.0253s0048, Kalax.0253s0054, Kalax.0253s0059, Kalax.0253s0060, Kalax.0254s0003, Kalax.0254s0009, Kalax.0254s0010, Kalax.0254s0018, Kalax.0254s0019, Kalax.0254s0023, Kalax.0254s0027, Kalax.0254s0028, Kalax.0254s0034, Kalax.0254s0036, Kalax.0254s0038, Kalax.0254s0046, Kalax.0255s0005, Kalax.0255s0012, Kalax.0255s0028,
Kalax.0255s0039, Kalax.0255s0042, Kalax.0255s0049, Kalax.0256s0001, Kalax.0256s0002, Kalax.0256s0003, Kalax.0256s0004, Kalax.0256s0009, Kalax.0256s0014, Kalax.0256s0023, Kalax.0256s0026, Kalax.0256s0029, Kalax.0256s0030, Kalax.0256s0046, Kalax.0256s0048, Kalax.0256s0050, Kalax.0256s0051, Kalax.0256s0052, Kalax.0257s0020, Kalax.0257s0030, Kalax.0258s0001, Kalax.0258s0002, Kalax.0258s0013, Kalax.0258s0019, Kalax.0258s0022,
Kalax.0258s0029, Kalax.0258s0031, Kalax.0258s0033, Kalax.0258s0034, Kalax.0258s0035, Kalax.0258s0042, Kalax.0258s0043, Kalax.0258s0045, Kalax.0258s0048, Kalax.0258s0049, Kalax.0258s0054, Kalax.0258s0055, Kalax.0258s0065, Kalax.0258s0073, Kalax.0258s0074, Kalax.0258s0075, Kalax.0258s0079, Kalax.0259s0008, Kalax.0259s0013, Kalax.0259s0024, Kalax.0259s0027, Kalax.0259s0035, Kalax.0259s0037, Kalax.0260s0009, Kalax.0260s0021,
Kalax.0260s0028, Kalax.0260s0030, Kalax.0260s0033, Kalax.0261s0021, Kalax.0261s0028, Kalax.0261s0029, Kalax.0261s0036, Kalax.0261s0037, Kalax.0262s0001, Kalax.0262s0007, Kalax.0262s0009, Kalax.0262s0018, Kalax.0262s0019, Kalax.0262s0020, Kalax.0262s0023, Kalax.0262s0032, Kalax.0262s0033, Kalax.0262s0034, Kalax.0262s0040, Kalax.0262s0051, Kalax.0262s0055, Kalax.0262s0058, Kalax.0262s0061, Kalax.0263s0001, Kalax.0263s0006,
Kalax.0263s0007, Kalax.0263s0008, Kalax.0263s0009, Kalax.0263s0015, Kalax.0263s0022, Kalax.0263s0028, Kalax.0263s0032, Kalax.0263s0033, Kalax.0263s0036, Kalax.0263s0044, Kalax.0263s0047, Kalax.0263s0048, Kalax.0263s0051, Kalax.0263s0054, Kalax.0263s0059, Kalax.0263s0063, Kalax.0264s0013, Kalax.0264s0017, Kalax.0264s0023, Kalax.0264s0027, Kalax.0264s0028, Kalax.0264s0033, Kalax.0265s0005, Kalax.0265s0010, Kalax.0265s0012,
Kalax.0265s0016, Kalax.0265s0023, Kalax.0265s0034, Kalax.0265s0038, Kalax.0265s0049, Kalax.0266s0001, Kalax.0266s0033, Kalax.0266s0045, Kalax.0267s0004, Kalax.0267s0006, Kalax.0267s0007, Kalax.0267s0008, Kalax.0267s0012, Kalax.0267s0022, Kalax.0267s0023, Kalax.0267s0030, Kalax.0267s0032, Kalax.0267s0043, Kalax.0267s0051, Kalax.0267s0063, Kalax.0267s0066, Kalax.0268s0007, Kalax.0268s0016, Kalax.0268s0025, Kalax.0268s0028,
Kalax.0268s0033, Kalax.0268s0037, Kalax.0268s0040, Kalax.0268s0044, Kalax.0268s0046, Kalax.0268s0052, Kalax.0269s0002, Kalax.0269s0003, Kalax.0269s0004, Kalax.0269s0014, Kalax.0269s0031, Kalax.0269s0043, Kalax.0269s0047, Kalax.0270s0015, Kalax.0270s0017, Kalax.0270s0018, Kalax.0270s0024, Kalax.0270s0025, Kalax.0270s0026, Kalax.0270s0031, Kalax.0270s0045, Kalax.0270s0046, Kalax.0270s0052, Kalax.0270s0054, Kalax.0271s0011,
Kalax.0271s0012, Kalax.0271s0013, Kalax.0271s0017, Kalax.0271s0024, Kalax.0271s0032, Kalax.0271s0033, Kalax.0271s0036, Kalax.0271s0039, Kalax.0272s0003, Kalax.0272s0009, Kalax.0272s0011, Kalax.0272s0016, Kalax.0272s0018, Kalax.0272s0024, Kalax.0272s0026, Kalax.0273s0003, Kalax.0273s0007, Kalax.0273s0011, Kalax.0273s0012, Kalax.0273s0017, Kalax.0273s0021, Kalax.0273s0032, Kalax.0273s0043, Kalax.0273s0049, Kalax.0273s0050,
Kalax.0273s0054, Kalax.0273s0055, Kalax.0273s0056, Kalax.0273s0057, Kalax.0273s0060, Kalax.0274s0016, Kalax.0274s0028, Kalax.0274s0031, Kalax.0274s0032, Kalax.0274s0034, Kalax.0274s0040, Kalax.0275s0002, Kalax.0275s0004, Kalax.0275s0005, Kalax.0275s0017, Kalax.0275s0019, Kalax.0275s0022, Kalax.0275s0028, Kalax.0275s0031, Kalax.0275s0036, Kalax.0275s0038, Kalax.0275s0041, Kalax.0275s0045, Kalax.0275s0054, Kalax.0275s0055,
Kalax.0276s0006, Kalax.0276s0009, Kalax.0276s0026, Kalax.0276s0027, Kalax.0276s0041, Kalax.0276s0048, Kalax.0277s0014, Kalax.0277s0017, Kalax.0277s0019, Kalax.0277s0020, Kalax.0277s0029, Kalax.0277s0030, Kalax.0277s0035, Kalax.0277s0036, Kalax.0277s0042, Kalax.0277s0055, Kalax.0277s0056, Kalax.0277s0059, Kalax.0277s0060, Kalax.0277s0062, Kalax.0277s0063, Kalax.0277s0064, Kalax.0278s0005, Kalax.0278s0010, Kalax.0278s0013,
Kalax.0278s0017, Kalax.0278s0019, Kalax.0278s0033, Kalax.0278s0039, Kalax.0278s0043, Kalax.0278s0044, Kalax.0278s0049, Kalax.0278s0053, Kalax.0279s0002, Kalax.0279s0003, Kalax.0279s0004, Kalax.0279s0006, Kalax.0279s0008, Kalax.0279s0009, Kalax.0279s0010, Kalax.0279s0012, Kalax.0279s0015, Kalax.0279s0016, Kalax.0279s0017, Kalax.0279s0023, Kalax.0279s0044, Kalax.0279s0045, Kalax.0279s0048, Kalax.0279s0054, Kalax.0279s0057,
Kalax.0279s0058, Kalax.0280s0011, Kalax.0280s0012, Kalax.0280s0029, Kalax.0280s0036, Kalax.0280s0038, Kalax.0280s0039, Kalax.0280s0040, Kalax.0280s0044, Kalax.0280s0045, Kalax.0280s0046, Kalax.0280s0048, Kalax.0281s0006, Kalax.0281s0012, Kalax.0281s0019, Kalax.0281s0033, Kalax.0281s0037, Kalax.0282s0002, Kalax.0282s0007, Kalax.0282s0018, Kalax.0282s0021, Kalax.0282s0022, Kalax.0282s0031, Kalax.0283s0004, Kalax.0283s0008,
Kalax.0283s0017, Kalax.0283s0018, Kalax.0283s0020, Kalax.0283s0023, Kalax.0283s0031, Kalax.0283s0032, Kalax.0283s0035, Kalax.0283s0036, Kalax.0283s0048, Kalax.0284s0001, Kalax.0284s0011, Kalax.0284s0016, Kalax.0284s0022, Kalax.0284s0023, Kalax.0284s0028, Kalax.0284s0039, Kalax.0284s0040, Kalax.0284s0045, Kalax.0284s0047, Kalax.0284s0048, Kalax.0284s0049, Kalax.0284s0051, Kalax.0285s0012, Kalax.0285s0017, Kalax.0285s0020,
Kalax.0285s0022, Kalax.0285s0023, Kalax.0285s0028, Kalax.0285s0032, Kalax.0285s0045, Kalax.0285s0048, Kalax.0285s0058, Kalax.0286s0010, Kalax.0286s0011, Kalax.0286s0022, Kalax.0286s0025, Kalax.0286s0026, Kalax.0286s0028, Kalax.0286s0040, Kalax.0287s0007, Kalax.0287s0009, Kalax.0287s0011, Kalax.0287s0012, Kalax.0287s0013, Kalax.0287s0022, Kalax.0287s0028, Kalax.0287s0034, Kalax.0287s0043, Kalax.0287s0046, Kalax.0288s0012,
Kalax.0288s0016, Kalax.0288s0017, Kalax.0288s0031, Kalax.0289s0004, Kalax.0289s0005, Kalax.0289s0009, Kalax.0289s0011, Kalax.0289s0030, Kalax.0289s0045, Kalax.0289s0046, Kalax.0289s0049, Kalax.0290s0003, Kalax.0290s0007, Kalax.0290s0008, Kalax.0290s0012, Kalax.0290s0018, Kalax.0290s0034, Kalax.0290s0035, Kalax.0290s0037, Kalax.0290s0042, Kalax.0290s0048, Kalax.0291s0002, Kalax.0291s0012, Kalax.0291s0015, Kalax.0291s0016,
Kalax.0291s0019, Kalax.0291s0024, Kalax.0291s0031, Kalax.0291s0038, Kalax.0291s0050, Kalax.0292s0001, Kalax.0292s0002, Kalax.0292s0005, Kalax.0292s0016, Kalax.0292s0017, Kalax.0292s0019, Kalax.0292s0020, Kalax.0292s0025, Kalax.0292s0035, Kalax.0292s0036, Kalax.0292s0040, Kalax.0292s0045, Kalax.0292s0046, Kalax.0293s0002, Kalax.0293s0005, Kalax.0293s0007, Kalax.0293s0012, Kalax.0293s0024, Kalax.0293s0026, Kalax.0293s0035,
Kalax.0293s0039, Kalax.0294s0003, Kalax.0294s0004, Kalax.0294s0006, Kalax.0294s0008, Kalax.0294s0012, Kalax.0294s0013, Kalax.0294s0014, Kalax.0294s0021, Kalax.0294s0029, Kalax.0294s0030, Kalax.0294s0032, Kalax.0295s0003, Kalax.0295s0014, Kalax.0295s0015, Kalax.0295s0021, Kalax.0295s0025, Kalax.0296s0011, Kalax.0296s0015, Kalax.0296s0016, Kalax.0296s0026, Kalax.0296s0035, Kalax.0296s0036, Kalax.0296s0040, Kalax.0296s0046,
Kalax.0297s0003, Kalax.0297s0006, Kalax.0297s0008, Kalax.0297s0012, Kalax.0297s0013, Kalax.0297s0023, Kalax.0297s0024, Kalax.0297s0032, Kalax.0297s0040, Kalax.0297s0044, Kalax.0297s0046, Kalax.0297s0049, Kalax.0297s0051, Kalax.0297s0052, Kalax.0298s0004, Kalax.0298s0008, Kalax.0298s0011, Kalax.0298s0014, Kalax.0298s0019, Kalax.0298s0023, Kalax.0298s0024, Kalax.0298s0027, Kalax.0298s0038, Kalax.0298s0040, Kalax.0298s0043,
Kalax.0298s0050, Kalax.0298s0052, Kalax.0298s0054, Kalax.0298s0057, Kalax.0298s0058, Kalax.0298s0059, Kalax.0298s0060, Kalax.0298s0067, Kalax.0298s0069, Kalax.0298s0071, Kalax.0299s0010, Kalax.0299s0018, Kalax.0299s0021, Kalax.0299s0022, Kalax.0299s0024, Kalax.0299s0029, Kalax.0299s0033, Kalax.0299s0036, Kalax.0300s0001, Kalax.0300s0004, Kalax.0300s0007, Kalax.0300s0008, Kalax.0300s0009, Kalax.0300s0010, Kalax.0300s0012,
Kalax.0300s0025, Kalax.0300s0026, Kalax.0300s0028, Kalax.0300s0031, Kalax.0300s0034, Kalax.0300s0038, Kalax.0300s0039, Kalax.0300s0041, Kalax.0300s0042, Kalax.0300s0044, Kalax.0300s0050, Kalax.0300s0051, Kalax.0301s0005, Kalax.0301s0006, Kalax.0301s0007, Kalax.0301s0010, Kalax.0301s0017, Kalax.0302s0008, Kalax.0302s0014, Kalax.0302s0022, Kalax.0302s0031, Kalax.0302s0033, Kalax.0302s0042, Kalax.0302s0045, Kalax.0302s0050,
Kalax.0302s0051, Kalax.0302s0056, Kalax.0303s0012, Kalax.0303s0015, Kalax.0303s0029, Kalax.0303s0030, Kalax.0303s0039, Kalax.0303s0041, Kalax.0303s0043, Kalax.0304s0005, Kalax.0304s0024, Kalax.0304s0034, Kalax.0304s0036, Kalax.0304s0037, Kalax.0304s0039, Kalax.0304s0047, Kalax.0305s0005, Kalax.0305s0007, Kalax.0305s0011, Kalax.0305s0019, Kalax.0305s0024, Kalax.0305s0034, Kalax.0305s0041, Kalax.0305s0043, Kalax.0305s0044,
Kalax.0306s0007, Kalax.0306s0012, Kalax.0306s0014, Kalax.0306s0020, Kalax.0306s0021, Kalax.0307s0022, Kalax.0307s0026, Kalax.0307s0030, Kalax.0307s0033, Kalax.0307s0036, Kalax.0307s0039, Kalax.0307s0042, Kalax.0307s0043, Kalax.0307s0046, Kalax.0308s0005, Kalax.0308s0026, Kalax.0308s0029, Kalax.0308s0031, Kalax.0308s0035, Kalax.0308s0037, Kalax.0309s0006, Kalax.0309s0009, Kalax.0309s0011, Kalax.0309s0014, Kalax.0309s0016,
Kalax.0309s0021, Kalax.0309s0022, Kalax.0309s0025, Kalax.0309s0026, Kalax.0309s0027, Kalax.0310s0003, Kalax.0310s0005, Kalax.0310s0008, Kalax.0310s0010, Kalax.0310s0014, Kalax.0310s0016, Kalax.0310s0021, Kalax.0310s0025, Kalax.0310s0028, Kalax.0310s0031, Kalax.0310s0033, Kalax.0310s0037, Kalax.0310s0042, Kalax.0310s0049, Kalax.0310s0053, Kalax.0310s0056, Kalax.0310s0063, Kalax.0310s0064, Kalax.0311s0004, Kalax.0311s0005,
Kalax.0311s0008, Kalax.0311s0010, Kalax.0311s0021, Kalax.0311s0023, Kalax.0311s0024, Kalax.0311s0025, Kalax.0311s0026, Kalax.0311s0030, Kalax.0311s0032, Kalax.0311s0036, Kalax.0311s0046, Kalax.0311s0047, Kalax.0311s0052, Kalax.0312s0001, Kalax.0312s0005, Kalax.0312s0009, Kalax.0312s0010, Kalax.0312s0011, Kalax.0312s0019, Kalax.0312s0026, Kalax.0312s0032, Kalax.0313s0015, Kalax.0313s0018, Kalax.0313s0022, Kalax.0313s0028,
Kalax.0313s0029, Kalax.0313s0030, Kalax.0313s0031, Kalax.0314s0015, Kalax.0314s0030, Kalax.0314s0032, Kalax.0314s0041, Kalax.0315s0015, Kalax.0315s0023, Kalax.0315s0031, Kalax.0315s0034, Kalax.0316s0004, Kalax.0316s0007, Kalax.0316s0018, Kalax.0316s0024, Kalax.0316s0025, Kalax.0316s0027, Kalax.0316s0031, Kalax.0316s0032, Kalax.0316s0042, Kalax.0317s0007, Kalax.0317s0018, Kalax.0317s0024, Kalax.0317s0026, Kalax.0317s0028,
Kalax.0317s0029, Kalax.0317s0030, Kalax.0317s0031, Kalax.0317s0043, Kalax.0318s0025, Kalax.0318s0030, Kalax.0318s0034, Kalax.0318s0036, Kalax.0319s0006, Kalax.0319s0008, Kalax.0319s0015, Kalax.0319s0028, Kalax.0319s0029, Kalax.0319s0045, Kalax.0320s0009, Kalax.0320s0012, Kalax.0320s0013, Kalax.0320s0015, Kalax.0320s0023, Kalax.0320s0024, Kalax.0320s0028, Kalax.0320s0030, Kalax.0320s0037, Kalax.0320s0044, Kalax.0320s0047,
Kalax.0321s0021, Kalax.0321s0031, Kalax.0321s0032, Kalax.0321s0033, Kalax.0321s0038, Kalax.0321s0039, Kalax.0321s0040, Kalax.0322s0021, Kalax.0322s0022, Kalax.0322s0023, Kalax.0322s0026, Kalax.0322s0027, Kalax.0322s0029, Kalax.0322s0030, Kalax.0322s0032, Kalax.0322s0035, Kalax.0322s0057, Kalax.0322s0061, Kalax.0322s0062, Kalax.0323s0004, Kalax.0323s0008, Kalax.0323s0019, Kalax.0324s0005, Kalax.0324s0007, Kalax.0324s0008,
Kalax.0324s0020, Kalax.0324s0021, Kalax.0324s0031, Kalax.0324s0033, Kalax.0324s0034, Kalax.0325s0001, Kalax.0325s0002, Kalax.0325s0022, Kalax.0325s0026, Kalax.0326s0006, Kalax.0326s0011, Kalax.0326s0014, Kalax.0326s0029, Kalax.0327s0002, Kalax.0327s0007, Kalax.0327s0012, Kalax.0327s0017, Kalax.0327s0023, Kalax.0327s0026, Kalax.0327s0027, Kalax.0327s0030, Kalax.0327s0039, Kalax.0327s0040, Kalax.0327s0041, Kalax.0327s0053,
Kalax.0327s0055, Kalax.0328s0003, Kalax.0328s0011, Kalax.0328s0017, Kalax.0328s0027, Kalax.0328s0029, Kalax.0328s0035, Kalax.0328s0039, Kalax.0328s0044, Kalax.0328s0048, Kalax.0329s0003, Kalax.0329s0004, Kalax.0329s0005, Kalax.0329s0008, Kalax.0329s0009, Kalax.0329s0014, Kalax.0329s0015, Kalax.0329s0017, Kalax.0329s0019, Kalax.0329s0023, Kalax.0329s0027, Kalax.0329s0033, Kalax.0329s0035, Kalax.0329s0046, Kalax.0329s0047,
Kalax.0329s0051, Kalax.0329s0052, Kalax.0330s0004, Kalax.0330s0005, Kalax.0330s0014, Kalax.0330s0019, Kalax.0330s0026, Kalax.0330s0027, Kalax.0330s0029, Kalax.0330s0033, Kalax.0330s0035, Kalax.0330s0036, Kalax.0330s0040, Kalax.0331s0009, Kalax.0331s0012, Kalax.0331s0014, Kalax.0331s0018, Kalax.0331s0020, Kalax.0331s0028, Kalax.0331s0029, Kalax.0332s0002, Kalax.0332s0006, Kalax.0332s0018, Kalax.0332s0019, Kalax.0332s0031,
Kalax.0332s0036, Kalax.0333s0001, Kalax.0333s0007, Kalax.0333s0013, Kalax.0333s0014, Kalax.0333s0017, Kalax.0333s0021, Kalax.0333s0024, Kalax.0333s0027, Kalax.0333s0029, Kalax.0333s0035, Kalax.0333s0036, Kalax.0333s0038, Kalax.0333s0042, Kalax.0333s0046, Kalax.0333s0053, Kalax.0333s0054, Kalax.0334s0008, Kalax.0334s0016, Kalax.0334s0033, Kalax.0334s0038, Kalax.0334s0042, Kalax.0335s0006, Kalax.0335s0012, Kalax.0335s0013,
Kalax.0335s0018, Kalax.0335s0019, Kalax.0335s0031, Kalax.0335s0040, Kalax.0335s0042, Kalax.0336s0006, Kalax.0336s0009, Kalax.0336s0021, Kalax.0336s0022, Kalax.0336s0024, Kalax.0336s0025, Kalax.0336s0026, Kalax.0336s0028, Kalax.0336s0031, Kalax.0336s0033, Kalax.0336s0035, Kalax.0336s0038, Kalax.0336s0053, Kalax.0337s0003, Kalax.0337s0004, Kalax.0337s0014, Kalax.0337s0015, Kalax.0337s0018, Kalax.0337s0021, Kalax.0337s0034,
Kalax.0338s0016, Kalax.0338s0018, Kalax.0338s0025, Kalax.0338s0026, Kalax.0338s0028, Kalax.0339s0002, Kalax.0339s0003, Kalax.0340s0023, Kalax.0340s0024, Kalax.0340s0029, Kalax.0340s0036, Kalax.0340s0039, Kalax.0341s0002, Kalax.0341s0004, Kalax.0341s0009, Kalax.0341s0010, Kalax.0341s0016, Kalax.0341s0031, Kalax.0341s0037, Kalax.0341s0039, Kalax.0341s0054, Kalax.0341s0055, Kalax.0341s0057, Kalax.0341s0059, Kalax.0342s0006,
Kalax.0342s0007, Kalax.0342s0010, Kalax.0342s0022, Kalax.0342s0023, Kalax.0342s0024, Kalax.0342s0025, Kalax.0342s0035, Kalax.0343s0011, Kalax.0343s0015, Kalax.0343s0023, Kalax.0343s0026, Kalax.0343s0029, Kalax.0344s0006, Kalax.0344s0008, Kalax.0344s0009, Kalax.0344s0013, Kalax.0344s0014, Kalax.0344s0019, Kalax.0345s0004, Kalax.0345s0006, Kalax.0345s0008, Kalax.0345s0009, Kalax.0345s0012, Kalax.0345s0022, Kalax.0345s0038,
Kalax.0345s0046, Kalax.0345s0047, Kalax.0346s0006, Kalax.0346s0020, Kalax.0346s0025, Kalax.0346s0031, Kalax.0346s0036, Kalax.0346s0037, Kalax.0347s0003, Kalax.0347s0008, Kalax.0347s0013, Kalax.0347s0019, Kalax.0347s0035, Kalax.0347s0036, Kalax.0347s0047, Kalax.0348s0021, Kalax.0348s0024, Kalax.0348s0025, Kalax.0348s0029, Kalax.0348s0032, Kalax.0348s0036, Kalax.0348s0038, Kalax.0349s0006, Kalax.0349s0007, Kalax.0349s0009,
Kalax.0349s0010, Kalax.0349s0012, Kalax.0349s0018, Kalax.0349s0032, Kalax.0350s0003, Kalax.0350s0022, Kalax.0350s0023, Kalax.0351s0008, Kalax.0351s0012, Kalax.0351s0018, Kalax.0351s0022, Kalax.0351s0030, Kalax.0351s0037, Kalax.0351s0049, Kalax.0351s0052, Kalax.0351s0058, Kalax.0351s0059, Kalax.0352s0008, Kalax.0352s0013, Kalax.0352s0015, Kalax.0352s0024, Kalax.0352s0025, Kalax.0352s0027, Kalax.0352s0046, Kalax.0352s0048,
Kalax.0352s0054, Kalax.0352s0055, Kalax.0352s0056, Kalax.0352s0058, Kalax.0353s0006, Kalax.0353s0012, Kalax.0353s0015, Kalax.0354s0003, Kalax.0354s0009, Kalax.0354s0010, Kalax.0354s0011, Kalax.0354s0014, Kalax.0354s0017, Kalax.0354s0035, Kalax.0354s0037, Kalax.0354s0040, Kalax.0354s0042, Kalax.0355s0002, Kalax.0355s0010, Kalax.0355s0015, Kalax.0355s0016, Kalax.0355s0023, Kalax.0355s0024, Kalax.0355s0028, Kalax.0355s0029,
Kalax.0355s0030, Kalax.0356s0006, Kalax.0356s0008, Kalax.0356s0009, Kalax.0356s0012, Kalax.0356s0015, Kalax.0356s0028, Kalax.0356s0038, Kalax.0356s0039, Kalax.0357s0006, Kalax.0357s0007, Kalax.0357s0012, Kalax.0357s0023, Kalax.0357s0024, Kalax.0357s0027, Kalax.0358s0007, Kalax.0358s0008, Kalax.0358s0025, Kalax.0358s0029, Kalax.0358s0034, Kalax.0359s0013, Kalax.0359s0026, Kalax.0359s0031, Kalax.0360s0004, Kalax.0360s0005,
Kalax.0360s0009, Kalax.0360s0013, Kalax.0360s0014, Kalax.0360s0015, Kalax.0360s0020, Kalax.0360s0039, Kalax.0360s0047, Kalax.0361s0007, Kalax.0361s0013, Kalax.0361s0019, Kalax.0361s0031, Kalax.0361s0032, Kalax.0361s0036, Kalax.0361s0038, Kalax.0361s0039, Kalax.0362s0002, Kalax.0362s0016, Kalax.0362s0018, Kalax.0362s0025, Kalax.0362s0037, Kalax.0362s0040, Kalax.0362s0041, Kalax.0363s0001, Kalax.0363s0005, Kalax.0363s0011,
Kalax.0363s0012, Kalax.0363s0013, Kalax.0363s0031, Kalax.0363s0034, Kalax.0363s0039, Kalax.0363s0040, Kalax.0363s0046, Kalax.0364s0002, Kalax.0364s0003, Kalax.0364s0004, Kalax.0364s0006, Kalax.0364s0008, Kalax.0364s0013, Kalax.0364s0022, Kalax.0364s0023, Kalax.0364s0024, Kalax.0364s0025, Kalax.0364s0027, Kalax.0364s0031, Kalax.0364s0033, Kalax.0364s0038, Kalax.0365s0008, Kalax.0365s0011, Kalax.0365s0015, Kalax.0365s0023,
Kalax.0365s0030, Kalax.0365s0033, Kalax.0366s0002, Kalax.0366s0003, Kalax.0366s0013, Kalax.0366s0020, Kalax.0366s0032, Kalax.0366s0034, Kalax.0367s0014, Kalax.0367s0019, Kalax.0368s0004, Kalax.0368s0005, Kalax.0368s0007, Kalax.0368s0010, Kalax.0368s0013, Kalax.0368s0018, Kalax.0368s0019, Kalax.0368s0028, Kalax.0368s0034, Kalax.0368s0039, Kalax.0369s0004, Kalax.0369s0005, Kalax.0369s0030, Kalax.0369s0033, Kalax.0369s0034,
Kalax.0369s0036, Kalax.0370s0003, Kalax.0370s0004, Kalax.0370s0005, Kalax.0370s0009, Kalax.0370s0014, Kalax.0370s0024, Kalax.0370s0025, Kalax.0370s0028, Kalax.0370s0029, Kalax.0371s0014, Kalax.0371s0015, Kalax.0371s0018, Kalax.0371s0020, Kalax.0371s0024, Kalax.0371s0025, Kalax.0371s0041, Kalax.0371s0042, Kalax.0371s0043, Kalax.0371s0050, Kalax.0371s0055, Kalax.0371s0056, Kalax.0372s0002, Kalax.0372s0005, Kalax.0372s0011,
Kalax.0372s0012, Kalax.0372s0014, Kalax.0372s0023, Kalax.0372s0024, Kalax.0372s0025, Kalax.0372s0026, Kalax.0372s0030, Kalax.0372s0034, Kalax.0372s0037, Kalax.0373s0003, Kalax.0373s0007, Kalax.0373s0032, Kalax.0373s0033, Kalax.0373s0036, Kalax.0374s0006, Kalax.0375s0014, Kalax.0375s0015, Kalax.0375s0020, Kalax.0375s0023, Kalax.0375s0024, Kalax.0375s0026, Kalax.0375s0031, Kalax.0375s0032, Kalax.0375s0034, Kalax.0375s0037,
Kalax.0375s0038, Kalax.0375s0043, Kalax.0375s0048, Kalax.0375s0050, Kalax.0375s0052, Kalax.0375s0053, Kalax.0375s0054, Kalax.0375s0055, Kalax.0375s0056, Kalax.0376s0014, Kalax.0376s0017, Kalax.0376s0019, Kalax.0376s0024, Kalax.0376s0033, Kalax.0377s0005, Kalax.0377s0007, Kalax.0377s0012, Kalax.0377s0016, Kalax.0377s0019, Kalax.0377s0020, Kalax.0377s0021, Kalax.0377s0022, Kalax.0377s0028, Kalax.0377s0029, Kalax.0377s0038,
Kalax.0377s0039, Kalax.0377s0041, Kalax.0377s0053, Kalax.0377s0056, Kalax.0377s0058, Kalax.0378s0003, Kalax.0378s0008, Kalax.0378s0020, Kalax.0378s0021, Kalax.0378s0022, Kalax.0379s0002, Kalax.0379s0003, Kalax.0379s0004, Kalax.0379s0013, Kalax.0379s0017, Kalax.0379s0018, Kalax.0379s0019, Kalax.0379s0020, Kalax.0379s0024, Kalax.0379s0033, Kalax.0380s0003, Kalax.0380s0005, Kalax.0380s0010, Kalax.0380s0025, Kalax.0380s0026,
Kalax.0381s0001, Kalax.0381s0004, Kalax.0381s0017, Kalax.0381s0025, Kalax.0382s0006, Kalax.0382s0020, Kalax.0382s0028, Kalax.0382s0037, Kalax.0383s0001, Kalax.0383s0004, Kalax.0383s0008, Kalax.0383s0013, Kalax.0383s0016, Kalax.0383s0024, Kalax.0383s0026, Kalax.0383s0030, Kalax.0383s0032, Kalax.0383s0037, Kalax.0383s0038, Kalax.0384s0004, Kalax.0384s0011, Kalax.0384s0014, Kalax.0384s0017, Kalax.0384s0018, Kalax.0384s0020,
Kalax.0384s0025, Kalax.0384s0032, Kalax.0385s0006, Kalax.0385s0013, Kalax.0385s0015, Kalax.0385s0016, Kalax.0385s0017, Kalax.0385s0019, Kalax.0385s0024, Kalax.0385s0029, Kalax.0385s0030, Kalax.0385s0031, Kalax.0385s0033, Kalax.0385s0036, Kalax.0385s0040, Kalax.0385s0041, Kalax.0385s0042, Kalax.0385s0047, Kalax.0385s0048, Kalax.0385s0049, Kalax.0386s0002, Kalax.0386s0007, Kalax.0386s0012, Kalax.0386s0027, Kalax.0386s0034,
Kalax.0387s0001, Kalax.0387s0002, Kalax.0387s0006, Kalax.0387s0013, Kalax.0387s0015, Kalax.0387s0017, Kalax.0387s0027, Kalax.0387s0029, Kalax.0387s0032, Kalax.0387s0033, Kalax.0387s0037, Kalax.0387s0047, Kalax.0387s0049, Kalax.0387s0053, Kalax.0387s0056, Kalax.0388s0004, Kalax.0388s0012, Kalax.0388s0016, Kalax.0388s0017, Kalax.0388s0027, Kalax.0388s0028, Kalax.0388s0029, Kalax.0388s0030, Kalax.0388s0040, Kalax.0389s0012,
Kalax.0389s0019, Kalax.0389s0023, Kalax.0389s0032, Kalax.0390s0002, Kalax.0390s0013, Kalax.0390s0014, Kalax.0390s0025, Kalax.0391s0011, Kalax.0391s0015, Kalax.0391s0022, Kalax.0391s0034, Kalax.0392s0003, Kalax.0392s0014, Kalax.0392s0017, Kalax.0392s0019, Kalax.0393s0005, Kalax.0393s0007, Kalax.0393s0009, Kalax.0393s0012, Kalax.0393s0017, Kalax.0393s0018, Kalax.0393s0020, Kalax.0393s0028, Kalax.0393s0030, Kalax.0393s0032,
Kalax.0393s0036, Kalax.0393s0040, Kalax.0393s0041, Kalax.0394s0015, Kalax.0394s0028, Kalax.0394s0040, Kalax.0394s0046, Kalax.0395s0013, Kalax.0395s0018, Kalax.0395s0019, Kalax.0395s0021, Kalax.0395s0030, Kalax.0395s0034, Kalax.0395s0037, Kalax.0396s0001, Kalax.0396s0007, Kalax.0396s0024, Kalax.0396s0031, Kalax.0396s0037, Kalax.0396s0038, Kalax.0396s0044, Kalax.0396s0045, Kalax.0396s0046, Kalax.0396s0049, Kalax.0397s0002,
Kalax.0397s0006, Kalax.0397s0008, Kalax.0397s0010, Kalax.0397s0023, Kalax.0397s0028, Kalax.0398s0005, Kalax.0398s0007, Kalax.0398s0009, Kalax.0398s0010, Kalax.0398s0011, Kalax.0398s0012, Kalax.0398s0019, Kalax.0398s0025, Kalax.0398s0027, Kalax.0398s0029, Kalax.0398s0032, Kalax.0399s0003, Kalax.0399s0014, Kalax.0399s0022, Kalax.0399s0029, Kalax.0399s0032, Kalax.0399s0034, Kalax.0399s0040, Kalax.0399s0044, Kalax.0399s0046,
Kalax.0400s0008, Kalax.0400s0009, Kalax.0400s0025, Kalax.0400s0027, Kalax.0400s0029, Kalax.0401s0002, Kalax.0401s0008, Kalax.0401s0009, Kalax.0401s0010, Kalax.0401s0017, Kalax.0402s0008, Kalax.0402s0011, Kalax.0402s0021, Kalax.0402s0024, Kalax.0402s0031, Kalax.0402s0045, Kalax.0403s0008, Kalax.0403s0009, Kalax.0403s0010, Kalax.0403s0020, Kalax.0403s0038, Kalax.0404s0010, Kalax.0404s0015, Kalax.0404s0020, Kalax.0405s0011,
Kalax.0405s0017, Kalax.0405s0019, Kalax.0405s0022, Kalax.0406s0001, Kalax.0406s0004, Kalax.0406s0007, Kalax.0406s0012, Kalax.0406s0021, Kalax.0406s0022, Kalax.0407s0002, Kalax.0407s0010, Kalax.0407s0015, Kalax.0407s0017, Kalax.0407s0022, Kalax.0407s0025, Kalax.0407s0030, Kalax.0407s0032, Kalax.0407s0033, Kalax.0407s0036, Kalax.0407s0038, Kalax.0407s0041, Kalax.0407s0042, Kalax.0407s0047, Kalax.0408s0006, Kalax.0408s0017,
Kalax.0408s0021, Kalax.0408s0028, Kalax.0408s0031, Kalax.0408s0045, Kalax.0409s0010, Kalax.0409s0012, Kalax.0409s0014, Kalax.0409s0017, Kalax.0409s0023, Kalax.0409s0029, Kalax.0409s0033, Kalax.0409s0036, Kalax.0409s0037, Kalax.0409s0038, Kalax.0410s0004, Kalax.0410s0007, Kalax.0410s0010, Kalax.0410s0019, Kalax.0410s0022, Kalax.0410s0023, Kalax.0410s0029, Kalax.0410s0030, Kalax.0410s0035, Kalax.0410s0040, Kalax.0411s0008,
Kalax.0411s0013, Kalax.0411s0017, Kalax.0411s0022, Kalax.0411s0023, Kalax.0411s0024, Kalax.0411s0026, Kalax.0411s0029, Kalax.0411s0035, Kalax.0412s0003, Kalax.0412s0011, Kalax.0413s0008, Kalax.0413s0009, Kalax.0413s0014, Kalax.0413s0017, Kalax.0413s0022, Kalax.0414s0011, Kalax.0414s0012, Kalax.0414s0023, Kalax.0414s0027, Kalax.0414s0033, Kalax.0414s0036, Kalax.0415s0002, Kalax.0415s0007, Kalax.0415s0009, Kalax.0415s0013,
Kalax.0415s0014, Kalax.0415s0015, Kalax.0415s0016, Kalax.0415s0031, Kalax.0415s0032, Kalax.0416s0007, Kalax.0417s0003, Kalax.0417s0011, Kalax.0417s0025, Kalax.0417s0035, Kalax.0418s0001, Kalax.0418s0002, Kalax.0418s0008, Kalax.0418s0015, Kalax.0418s0032, Kalax.0418s0034, Kalax.0418s0035, Kalax.0418s0036, Kalax.0418s0043, Kalax.0419s0008, Kalax.0419s0010, Kalax.0419s0011, Kalax.0419s0014, Kalax.0420s0002, Kalax.0420s0010,
Kalax.0420s0012, Kalax.0420s0016, Kalax.0420s0018, Kalax.0420s0020, Kalax.0420s0026, Kalax.0420s0030, Kalax.0420s0031, Kalax.0420s0033, Kalax.0420s0036, Kalax.0420s0044, Kalax.0420s0053, Kalax.0421s0001, Kalax.0421s0003, Kalax.0421s0007, Kalax.0421s0010, Kalax.0421s0013, Kalax.0421s0014, Kalax.0421s0021, Kalax.0421s0022, Kalax.0421s0023, Kalax.0421s0024, Kalax.0421s0026, Kalax.0421s0032, Kalax.0421s0042, Kalax.0421s0043,
Kalax.0421s0044, Kalax.0421s0046, Kalax.0421s0048, Kalax.0421s0054, Kalax.0422s0013, Kalax.0422s0029, Kalax.0422s0030, Kalax.0422s0031, Kalax.0423s0006, Kalax.0423s0010, Kalax.0423s0013, Kalax.0423s0018, Kalax.0423s0020, Kalax.0423s0021, Kalax.0423s0027, Kalax.0423s0032, Kalax.0424s0004, Kalax.0424s0006, Kalax.0424s0007, Kalax.0424s0015, Kalax.0425s0006, Kalax.0425s0019, Kalax.0425s0035, Kalax.0425s0036, Kalax.0426s0006,
Kalax.0426s0020, Kalax.0427s0026, Kalax.0427s0027, Kalax.0427s0029, Kalax.0428s0003, Kalax.0428s0007, Kalax.0428s0016, Kalax.0428s0023, Kalax.0429s0004, Kalax.0429s0007, Kalax.0429s0014, Kalax.0429s0019, Kalax.0429s0021, Kalax.0429s0025, Kalax.0429s0026, Kalax.0429s0028, Kalax.0429s0031, Kalax.0430s0003, Kalax.0430s0009, Kalax.0430s0022, Kalax.0430s0025, Kalax.0430s0029, Kalax.0431s0008, Kalax.0431s0017, Kalax.0431s0025
